Organism: Pipistrellus kuhlii. Proteins placed by automatic annotation (unreviewed entries).

Sub-pathway: acetoacetyl-CoA from succinyl-CoA
Step 1 of 1: 3-oxoacid CoA-transferase (EC 2.8.3.5). Genes: mPipKuh1_013006 (A0A7J7YXM3)
  a 3-oxo acid + succinyl-CoA = a 3-oxoacyl-CoA + succinate [RHEA:24564]
  acetoacetate + succinyl-CoA = acetoacetyl-CoA + succinate [RHEA:25480]

Pathway: succinyl-CoA degradation (ketone metabolism) in Pipistrellus kuhlii.
